Sphingolipid metabolism - Cylindrospermopsis raciborskii
KEGG pathway crk00600
Organism: Cylindrospermopsis raciborskii (Prokaryotes > Bacteria > Cyanobacteriota > Cylindrospermopsis)
The steps and any description are KEGG's general ones. This genome's genes are matched to them by orthology.
Class: Metabolism > Lipid metabolism

[Reactions]
* Glucosylceramide => N-Acylsphingosine. Glucosylceramide + H2O <=> D-Glucose + N-Acylsphingosine (R01498, EC 3.2.1.45). Catalysed by non-lysosomal glucosylceramidase: L3I90_11925.
* D-Glucosylsphingosine => Sphingosine. D-Glucosylsphingosine + H2O <=> D-Glucose + Sphingosine (R13178, EC 3.2.1.45). Catalysed by non-lysosomal glucosylceramidase: L3I90_11925.
